Glycerophospholipid metabolism - Diaphorobacter limosus
KEGG pathway dls00564
Organism: Diaphorobacter limosus (Prokaryotes > Bacteria > Betaproteobacteria > Diaphorobacter)
Genes are placed on KEGG's reference pathway by orthology. The organism may not use every step.
Class: Metabolism > Lipid metabolism

[Phosphatidylethanolamine (PE) biosynthesis, PA => PS => PE (module M00093, complete in this genome)]
1) Phosphatidate => CDP-diacylglycerol. CTP + Phosphatidate <=> Diphosphate + CDP-diacylglycerol (R01799, EC 2.7.7.41). Catalysed by phosphatidate cytidylyltransferase: P4826_01545.
2) CDP-diacylglycerol => Phosphatidylserine. CDP-diacylglycerol + L-Serine <=> CMP + Phosphatidylserine (R01800, EC 2.7.8.8). Catalysed by CDP-diacylglycerol---serine O-phosphatidyltransferase: pssA (P4826_05240), pssA (P4826_12560).
3) Phosphatidylserine => Phosphatidylethanolamine. Phosphatidylserine <=> Phosphatidylethanolamine + CO2 (R02055, EC 4.1.1.65). Catalysed by phosphatidylserine decarboxylase: asd (P4826_04955).

[Further reactions]
  1,2-Diacyl-sn-glycerol => Phosphatidate. ATP + 1,2-Diacyl-sn-glycerol <=> ADP + Phosphatidate (R02240, EC 2.7.1.107). Catalysed by diacylglycerol kinase (ATP): P4826_05280.
  Phosphatidylcholine => 1-Acyl-sn-glycero-3-phosphocholine. Phosphatidylcholine + H2O <=> 1-Acyl-sn-glycero-3-phosphocholine + Fatty acid (R01315, EC 3.1.1.4). Catalysed by phospholipase A1/A2: P4826_15095.
  Phosphatidylcholine => 2-Acyl-sn-glycero-3-phosphocholine. Phosphatidylcholine + H2O <=> 2-Acyl-sn-glycero-3-phosphocholine + Fatty acid (R01316, EC 3.1.1.32). Catalysed by phospholipase A1/A2: P4826_15095.
  sn-Glycero-3-phosphocholine => sn-Glycerol 3-phosphate + Choline. sn-Glycero-3-phosphocholine + H2O <=> Choline + sn-Glycerol 3-phosphate (R01030, EC 3.1.4.46). Catalysed by glycerophosphoryl diester phosphodiesterase: ugpQ (P4826_17225), P4826_17695.
  sn-Glycerol 3-phosphate <=> Glycerone phosphate. sn-Glycerol 3-phosphate + NAD+ <=> Glycerone phosphate + NADH + H+ (R00842, EC 1.1.1.94). Catalysed by glycerol-3-phosphate dehydrogenase (NAD(P)+): P4826_08645.
  1-Acyl-sn-glycerol 3-phosphate => Phosphatidate. Phosphatidate + CoA <=> 1-Acyl-sn-glycerol 3-phosphate + Acyl-CoA (R02241, EC 2.3.1.51). Catalysed by 1-acyl-sn-glycerol-3-phosphate acyltransferase: P4826_08985, P4826_15670.
  sn-Glycerol 3-phosphate <=> Glycerone phosphate. sn-Glycerol 3-phosphate + NADP+ <=> Glycerone phosphate + NADPH + H+ (R00844, EC 1.1.1.94). Catalysed by glycerol-3-phosphate dehydrogenase (NAD(P)+): P4826_08645.
  sn-Glycerol 3-phosphate <=> Glycerone phosphate. sn-Glycerol 3-phosphate + FAD <=> Glycerone phosphate + FADH2 (R00848, EC 1.1.5.3). Catalysed by glycerol-3-phosphate dehydrogenase: P4826_14925.
  sn-Glycerol 3-phosphate => 1-Acyl-sn-glycerol 3-phosphate. Acyl phosphate + sn-Glycerol 3-phosphate <=> 1-Acyl-sn-glycerol 3-phosphate + Orthophosphate (R12241, EC 2.3.1.275). Catalysed by acyl phosphate:glycerol-3-phosphate acyltransferase: plsY (P4826_01720).
  Phosphatidylserine => 2-Acyl-sn-glycero-3-phosphoserine. Phosphatidylserine + H2O <=> 2-Acyl-sn-glycero-3-phosphoserine + Fatty acid (R04034, EC 3.1.1.32). Catalysed by phospholipase A1/A2: P4826_15095.
  Phosphatidylethanolamine => 1-Acyl-sn-glycero-3-phosphoethanolamine. Phosphatidylethanolamine + H2O <=> 1-Acyl-sn-glycero-3-phosphoethanolamine + Fatty acid (R02053, EC 3.1.1.4). Catalysed by phospholipase A1/A2: P4826_15095.
  sn-Glycero-3-phosphoethanolamine => Ethanolamine + sn-Glycerol 3-phosphate. sn-Glycero-3-phosphoethanolamine + H2O <=> Ethanolamine + sn-Glycerol 3-phosphate (R01470, EC 3.1.4.46). Catalysed by glycerophosphoryl diester phosphodiesterase: ugpQ, P4826_17695.
  Phosphatidylethanolamine => 2-Acyl-sn-glycero-3-phosphoethanolamine. Phosphatidylethanolamine + H2O <=> 2-Acyl-sn-glycero-3-phosphoethanolamine + Fatty acid (R02054, EC 3.1.1.32). Catalysed by phospholipase A1/A2: P4826_15095.
  CDP-diacylglycerol => Phosphatidylglycerophosphate. CDP-diacylglycerol + sn-Glycerol 3-phosphate <=> CMP + Phosphatidylglycerophosphate (R01801, EC 2.7.8.5). Catalysed by CDP-diacylglycerol---glycerol-3-phosphate 3-phosphatidyltransferase: pgsA (P4826_00740).
  Phosphatidylglycerophosphate => Phosphatidylglycerol. Phosphatidylglycerophosphate + H2O <=> Phosphatidylglycerol + Orthophosphate (R02029, EC 3.1.3.27). Catalysed by phosphatidylglycerophosphatase A: P4826_14760.
  Phosphatidylglycerol => Cardiolipin. 2 Phosphatidylglycerol <=> Cardiolipin + Glycerol (R07390, EC 2.7.8.-). Catalysed by cardiolipin synthase A/B: P4826_08950, clsB (P4826_17340).

[Modules complete in this genome]
  Phosphatidylethanolamine (PE) biosynthesis, PA => PS => PE (M00093)
